# Propanoate metabolism - Sphingobacterium paramultivorum
KEGG pathway spay00640
Organism: Sphingobacterium paramultivorum (Prokaryotes > Bacteria > Bacteroidota > Sphingobacterium)
Projected from a reference pathway through KEGG orthologs, so not all of it need apply to this organism.
Only part of this genome's gene assignments is listed here.
Class: Metabolism > Carbohydrate metabolism

Reactions:
* (2S,3R)-3-Hydroxybutane-1,2,3-tricarboxylate <=> Succinate. (2S,3R)-3-Hydroxybutane-1,2,3-tricarboxylate <=> Pyruvate + Succinate (R00409, EC 4.1.3.30). Catalysed by methylisocitrate lyase: prpB (HS960_04295).
* Propanoyl-CoA <=> Propionyladenylate. Propionyladenylate + CoA <=> AMP + Propanoyl-CoA (R00926, EC 6.2.1.1). Catalysed by acetyl-CoA synthetase: acs (HS960_23455).
* Propionyladenylate <=> Propanoate. ATP + Propanoate <=> Diphosphate + Propionyladenylate (R01354, EC 6.2.1.1). Catalysed by acetyl-CoA synthetase: acs.
* Enzyme N6-(dihydrolipoyl)lysine => Enzyme N6-(lipoyl)lysine. Enzyme N6-(dihydrolipoyl)lysine + NAD+ <=> Enzyme N6-(lipoyl)lysine + NADH + H+ (R07618, EC 1.8.1.4). Catalysed by dihydrolipoyl dehydrogenase: lpdA (HS960_16765), lpdA (HS960_16780), lpdA (HS960_26435).
* Acetyl-CoA => Malonyl-CoA. ATP + Acetyl-CoA + HCO3- <=> ADP + Orthophosphate + Malonyl-CoA (R00742, EC 6.4.1.2). Catalysed by acetyl-CoA carboxylase, biotin carboxylase subunit: accC (HS960_16430).
* Succinate <=> Succinyl-CoA. ATP + Succinate + CoA <=> ADP + Orthophosphate + Succinyl-CoA (R00405, EC 6.2.1.5). Catalysed by succinyl-CoA synthetase alpha subunit: sucD (HS960_16135); succinyl-CoA synthetase beta subunit: sucC (HS960_16805).
